# Cell wall organisation > cutin and suberin > cuticular lipid formation > omega-hydroxy fatty acyl dehydrogenase

Organism: Oryza sativa Kitaake
Source: MapMan bin assignment (PLAZA 5.0)

Genes assigned to this bin (2):
- OsKitaake08g145200
- OsKitaake09g072600

Identifier: 21.9.1.4
Parent bin: Cell wall organisation > cutin and suberin > cuticular lipid formation
